# Propanoate metabolism - Streptomyces tuirus
KEGG pathway stui00640
Organism: Streptomyces tuirus (Prokaryotes > Bacteria > Actinomycetota > Streptomyces)
Projected from a reference pathway through KEGG orthologs, so not all of it need apply to this organism.
Class: Metabolism > Carbohydrate metabolism

Propanoyl-CoA metabolism, propanoyl-CoA => succinyl-CoA (module M00741, complete in this genome):
1. Propanoyl-CoA => (S)-Methylmalonyl-CoA. ATP + Propanoyl-CoA + HCO3- <=> ADP + Orthophosphate + (S)-Methylmalonyl-CoA (R01859, EC 6.4.1.3). Catalysed by acetyl-CoA/propionyl-CoA/long-chain acyl-CoA carboxylase, biotin carboxylase, biotin carboxyl carrier protein: GCM10017668_44660; propionyl-CoA/long-chain acyl-CoA carboxylase carboxyl transferase subunit: GCM10017668_44710; acyl-CoA carboxylase epsilon subunit: GCM10017668_44700.
2. (S)-Methylmalonyl-CoA <=> (R)-Methylmalonyl-CoA. (R)-Methylmalonyl-CoA <=> (S)-Methylmalonyl-CoA (R02765, EC 5.1.99.1). Catalysed by methylmalonyl-CoA/ethylmalonyl-CoA epimerase: GCM10017668_49100.
3. (R)-Methylmalonyl-CoA <=> Succinyl-CoA (R00833, EC 5.4.99.2). Catalysed by methylmalonyl-CoA mutase: GCM10017668_56900, GCM10017668_56910; methylmalonyl-CoA mutase, N-terminal domain: GCM10017668_44190.

Further reactions:
  Propenoyl-CoA <=> 3-Hydroxypropionyl-CoA. 3-Hydroxypropionyl-CoA <=> Propenoyl-CoA + H2O (R03045, EC 4.2.1.17). Catalysed by enoyl-CoA hydratase: GCM10017668_49640; 3-hydroxyacyl-CoA dehydrogenase / enoyl-CoA hydratase / 3-hydroxybutyryl-CoA epimerase: GCM10017668_60880.
  3-Oxopropanoate => Acetyl-CoA. 3-Oxopropanoate + CoA + NAD+ <=> Acetyl-CoA + CO2 + NADH + H+ (R00705, EC 1.2.1.18, 1.2.1.27). Catalysed by malonate-semialdehyde dehydrogenase (acetylating) / methylmalonate-semialdehyde dehydrogenase: GCM10017668_24420, GCM10017668_61850.
  3-Oxopropanoate => Acetyl-CoA. 3-Oxopropanoate + CoA + NADP+ <=> Acetyl-CoA + CO2 + NADPH + H+ (R00706, EC 1.2.1.18). Catalysed by malonate-semialdehyde dehydrogenase (acetylating) / methylmalonate-semialdehyde dehydrogenase: GCM10017668_24420, GCM10017668_61850.
  (Z)-But-2-ene-1,2,3-tricarboxylate <=> (2S,3R)-3-Hydroxybutane-1,2,3-tricarboxylate. (2S,3R)-3-Hydroxybutane-1,2,3-tricarboxylate <=> (Z)-But-2-ene-1,2,3-tricarboxylate + H2O (R04425, EC 4.2.1.99). Catalysed by aconitate hydratase A / 2-methylisocitrate dehydratase: GCM10017668_54960.
  Propanoyl-CoA <=> Propionyladenylate. Propionyladenylate + CoA <=> AMP + Propanoyl-CoA (R00926, EC 6.2.1.1). Catalysed by acetyl-CoA synthetase: acsA (GCM10017668_38500), acs (GCM10017668_53870), GCM10017668_57100.
  Propionyladenylate <=> Propanoate. ATP + Propanoate <=> Diphosphate + Propionyladenylate (R01354, EC 6.2.1.1). Catalysed by acetyl-CoA synthetase: acsA, acs, GCM10017668_57100.
  Propanoate <=> Propanoyl-CoA. ATP + Propanoate + CoA <=> ADP + Orthophosphate + Propanoyl-CoA (R00920, EC 6.2.1.13). Catalysed by acetate---CoA ligase (ADP-forming): GCM10017668_30190.
  Propanoyl phosphate <=> Propanoyl-CoA. Propanoyl-CoA + Orthophosphate <=> Propanoyl phosphate + CoA (R00921, EC 2.3.1.8). Catalysed by phosphate acetyltransferase: pta (GCM10017668_49320).
  Thiamin diphosphate + 2-Oxobutanoate => 2-(alpha-Hydroxypropyl)thiamine diphosphate. 2-Oxobutanoate + Thiamin diphosphate <=> 2-(alpha-Hydroxypropyl)thiamine diphosphate + CO2 (R10996, EC 1.2.4.4). Catalysed by 2-oxoisovalerate dehydrogenase E1 component subunit alpha: pdhA (GCM10017668_35760), pdhA (GCM10017668_35910); 2-oxoisovalerate dehydrogenase E1 component subunit beta: GCM10017668_35770, GCM10017668_35920.
  2-(alpha-Hydroxypropyl)thiamine diphosphate + Enzyme N6-(lipoyl)lysine <=> Enzyme N6-(S-propyldihydrolipoyl)lysine + Thiamin diphosphate (R10997, EC 1.2.4.4). Catalysed by 2-oxoisovalerate dehydrogenase E1 component subunit alpha: pdhA; 2-oxoisovalerate dehydrogenase E1 component subunit beta: GCM10017668_35770, GCM10017668_35920.
  Enzyme N6-(S-propyldihydrolipoyl)lysine => Enzyme N6-(dihydrolipoyl)lysine + Propanoyl-CoA. Propanoyl-CoA + Enzyme N6-(dihydrolipoyl)lysine <=> CoA + Enzyme N6-(S-propyldihydrolipoyl)lysine (R10998, EC 2.3.1.168). Catalysed by 2-oxoisovalerate dehydrogenase E2 component (dihydrolipoyl transacylase): GCM10017668_35780, GCM10017668_35930.
  Enzyme N6-(dihydrolipoyl)lysine => Enzyme N6-(lipoyl)lysine. Enzyme N6-(dihydrolipoyl)lysine + NAD+ <=> Enzyme N6-(lipoyl)lysine + NADH + H+ (R07618, EC 1.8.1.4). Catalysed by dihydrolipoyl dehydrogenase: GCM10017668_18330.
  Propanoate <=> Propanoyl phosphate. ATP + Propanoate <=> ADP + Propanoyl phosphate (R01353, EC 2.7.2.1). Catalysed by acetate kinase: ackA (GCM10017668_49310), ackA (GCM10017668_65330).
  beta-Alanine <=> 3-Oxopropanoate. beta-Alanine + 2-Oxoglutarate <=> 3-Oxopropanoate + L-Glutamate (R00908, EC 2.6.1.19). Catalysed by 4-aminobutyrate aminotransferase: GCM10017668_57890, GCM10017668_64500; 4-aminobutyrate aminotransferase / (S)-3-amino-2-methylpropionate transaminase / 5-aminovalerate transaminase: GCM10017668_51620.
  Acetyl-CoA => Malonyl-CoA. ATP + Acetyl-CoA + HCO3- <=> ADP + Orthophosphate + Malonyl-CoA (R00742, EC 6.4.1.2). Catalysed by acetyl-CoA carboxylase biotin carboxyl carrier protein: GCM10017668_05620; acetyl-CoA/propionyl-CoA/long-chain acyl-CoA carboxylase, biotin carboxylase, biotin carboxyl carrier protein: GCM10017668_44660.
  (S)-Methylmalonate semialdehyde => Propanoyl-CoA. (S)-Methylmalonate semialdehyde + CoA + NAD+ <=> Propanoyl-CoA + CO2 + NADH + H+ (R00935, EC 1.2.1.27). Catalysed by malonate-semialdehyde dehydrogenase (acetylating) / methylmalonate-semialdehyde dehydrogenase: GCM10017668_24420, GCM10017668_61850.
  Succinate <=> Succinyl-CoA. ATP + Succinate + CoA <=> ADP + Orthophosphate + Succinyl-CoA (R00405, EC 6.2.1.5). Catalysed by succinyl-CoA synthetase alpha subunit: GCM10017668_43610, GCM10017668_59370; succinyl-CoA synthetase beta subunit: sucC1 (GCM10017668_43600), sucC2 (GCM10017668_59360).

Modules complete in this genome:
  Propanoyl-CoA metabolism, propanoyl-CoA => succinyl-CoA (M00741)
